A KEGG organism pathway
Organism: Taurulus bubalis (long-spined sea-scorpion)
The steps and any description are KEGG's general ones. This genome's genes are matched to them by orthology.
Only part of this genome's gene assignments is listed here.

Reaction sequence 1 (genes listed for only part of it)
(1) Propanoyl-CoA <=> Propenoyl-CoA. Propanoyl-CoA + Oxygen <=> Propenoyl-CoA + Hydrogen peroxide (R12356, EC 1.3.3.6). Catalysed by acyl-CoA oxidase: acox3 (306733760), acox1 (306737338).
(2) Propenoyl-CoA <=> 3-Hydroxypropionyl-CoA. 3-Hydroxypropionyl-CoA <=> Propenoyl-CoA + H2O (R03045, EC 4.2.1.17). Catalysed by enoyl-CoA hydratase: echs1 (306746798); enoyl-CoA hydratase / 3-hydroxyacyl-CoA dehydrogenase / 3,2-trans-enoyl-CoA isomerase: ehhadh (306747746); enoyl-CoA hydratase / long-chain 3-hydroxyacyl-CoA dehydrogenase: hadhab (306740657).
(3) 3-Hydroxypropionyl-CoA <=> 3-Hydroxypropanoate. 3-Hydroxypropanoate + CoA <=> 3-Hydroxypropionyl-CoA + H2O (R03158, EC 3.1.2.4). Catalysed by 3-hydroxyisobutyryl-CoA hydrolase: hibch (306747785).
(4) 3-Hydroxypropanoate <=> 3-Oxopropanoate. Reaction R01608.
(5) 3-Oxopropanoate => Acetyl-CoA. Reaction R00705 or R00706.

Further reactions
  L-Aspartate => beta-Alanine. L-Aspartate <=> beta-Alanine + CO2 (R00489, EC 4.1.1.15). Catalysed by glutamate decarboxylase: LOC306745136 (306745136), LOC306747744 (306747744), gad1a (306748211), gad2 (306750866).
  Malonyl-CoA => Acetyl-CoA. Malonyl-CoA <=> Acetyl-CoA + CO2 (R00233, EC 4.1.1.9). Catalysed by malonyl-CoA decarboxylase: mlycd (306741800).
  3-Ureidopropionate <=> beta-Alanine. 3-Ureidopropionate + H2O <=> beta-Alanine + CO2 + Ammonia (R00905, EC 3.5.1.6). Catalysed by beta-ureidopropionase: upb1 (306740349).
  3-Aminopropanal => beta-Alanine. 3-Aminopropanal + NAD+ + H2O <=> beta-Alanine + NADH + H+ (R00904, EC 1.2.1.3). Catalysed by aldehyde dehydrogenase family 9 member A1: aldh9a1a.1 (306738982), aldh9a1b (306753261).
  4-Aminobutyraldehyde => 4-Aminobutanoate. 4-Aminobutyraldehyde + NAD+ + H2O <=> 4-Aminobutanoate + NADH + H+ (R02549, EC 1.2.1.3). Catalysed by aldehyde dehydrogenase family 9 member A1: aldh9a1a.1, aldh9a1b.
  1,3-Diaminopropane => 3-Aminopropanal. 1,3-Diaminopropane + Oxygen + H2O <=> 3-Aminopropanal + Ammonia + Hydrogen peroxide (R03139, EC 1.4.3.21). Catalysed by primary-amine oxidase: aoc2 (306749483).

This pathway is beta-Alanine metabolism - Taurulus bubalis (long-spined sea-scorpion).
KEGG pathway tbu00410
Class: Metabolism > Metabolism of other amino acids
